MapMan bin: Protein modification > glycosylation > N-linked glycosylation > dolichol-phosphate-linked oligosaccharide precursor assembly > ALG13-ALG14 UDP-N-acetylglucosamine transferase heterodimer
Species: Davidia involucrata
Database: MapMan bin assignment (PLAZA 5.0)
Identifier: 18.1.1.4.2
Parent bin: Protein modification > glycosylation > N-linked glycosylation > dolichol-phosphate-linked oligosaccharide precursor assembly
Child terms with annotated genes: Protein modification > glycosylation > N-linked glycosylation > dolichol-phosphate-linked oligosaccharide precursor assembly > ALG13-ALG14 UDP-N-acetylglucosamine transferase heterodimer > catalytic component ALG13 (2); Protein modification > glycosylation > N-linked glycosylation > dolichol-phosphate-linked oligosaccharide precursor assembly > ALG13-ALG14 UDP-N-acetylglucosamine transferase heterodimer > membrane-anchor component ALG14 (2)

Protein modification > glycosylation > N-linked glycosylation > dolichol-phosphate-linked oligosaccharide precursor assembly > ALG13-ALG14 UDP-N-acetylglucosamine transferase heterodimer > catalytic component ALG13 (2):
Dinv40263, Dinv23968

Protein modification > glycosylation > N-linked glycosylation > dolichol-phosphate-linked oligosaccharide precursor assembly > ALG13-ALG14 UDP-N-acetylglucosamine transferase heterodimer > membrane-anchor component ALG14 (2):
Dinv05246, Dinv32284
